# Cell cycle organisation > mitosis and meiosis > meiotic recombination > meiotic crossover > class II interference-insensitive crossover pathway > Holliday junction resolvase (GEN1)

Organism: Cucumis sativus L.
Source: MapMan bin assignment (PLAZA 5.0)

Genes assigned to this bin (1):
- CsaV3_6G005860

Identifier: 13.3.5.5.2.3
Parent bin: Cell cycle organisation > mitosis and meiosis > meiotic recombination > meiotic crossover > class II interference-insensitive crossover pathway
